# Sobic.002G202700 targets

Organism: Sorghum bicolor
Source: PlantRegMap
Method: promoter scan with the factor's binding motif, no further support

Genes with the motif in their promoter (207):
Sobic.001G119500, Sobic.007G165600, Sobic.003G264500, Sobic.006G142850, Sobic.004G306900, Sobic.005G104300, Sobic.006G054900, Sobic.004G051800, Sobic.007G151300, Sobic.001G444500, Sobic.008G003300, Sobic.010G255200, Sobic.010G238900, Sobic.010G102200, Sobic.004G260800, Sobic.006G178100, Sobic.002G273800, Sobic.003G233500, Sobic.007G204300, Sobic.003G305000, Sobic.010G120350, Sobic.003G099300, Sobic.008G134100, Sobic.002G398100, Sobic.007G094100,
Sobic.010G214100, Sobic.008G011600, Sobic.005G191900, Sobic.002G291700, Sobic.008G134500, Sobic.001G512300, Sobic.001G437600, Sobic.009G020600, Sobic.005G034500, Sobic.010G059100, Sobic.007G086600, Sobic.004G165600, Sobic.002G320300, Sobic.006G013100, Sobic.002G391300, Sobic.002G303400, Sobic.002G410700, Sobic.001G162000, Sobic.001G116400, Sobic.006G019000, Sobic.010G227200, Sobic.008G074400, Sobic.009G006000, Sobic.002G302700, Sobic.008G009200,
Sobic.002G285001, Sobic.006G256900, Sobic.001G140900, Sobic.006G004200, Sobic.008G131400, Sobic.010G134700, Sobic.008G189400, Sobic.002G259400, Sobic.005G016550, Sobic.005G199101, Sobic.008G190700, Sobic.003G290900, Sobic.006G172100, Sobic.002G187400, Sobic.010G181600, Sobic.004G140501, Sobic.007G111800, Sobic.006G168500, Sobic.007G120000, Sobic.003G151800, Sobic.004G205900, Sobic.010G133250, Sobic.008G015000, Sobic.007G087700, Sobic.008G088300,
Sobic.004G245300, Sobic.003G211300, Sobic.010G130500, Sobic.001G357700, Sobic.007G101000, Sobic.002G102000, Sobic.006G010900, Sobic.004G311300, Sobic.007G061800, Sobic.005G024900, Sobic.005G077666, Sobic.001G190600, Sobic.002G009200, Sobic.002G224400, Sobic.001G242800, Sobic.002G215200, Sobic.007G072000, Sobic.009G042500, Sobic.003G417100, Sobic.005G101500, Sobic.K007200, Sobic.002G249800, Sobic.001G383000, Sobic.001G232200, Sobic.005G107300,
Sobic.002G272000, Sobic.010G233600, Sobic.007G006100, Sobic.002G019900, Sobic.006G086700, Sobic.009G029700, Sobic.003G250700, Sobic.002G263400, Sobic.001G090900, Sobic.004G087800, Sobic.002G121701, Sobic.005G022200, Sobic.002G334000, Sobic.001G174700, Sobic.003G400900, Sobic.002G284901, Sobic.005G172400, Sobic.001G180400, Sobic.010G103300, Sobic.001G261456, Sobic.010G032400, Sobic.001G224200, Sobic.010G231350, Sobic.002G087800, Sobic.010G002400,
Sobic.003G324800, Sobic.003G406700, Sobic.007G025500, Sobic.001G232500, Sobic.005G192100, Sobic.005G133350, Sobic.002G004900, Sobic.001G318700, Sobic.005G156300, Sobic.010G245400, Sobic.008G151366, Sobic.002G086300, Sobic.003G118100, Sobic.003G237500, Sobic.006G003951, Sobic.001G062600, Sobic.002G176500, Sobic.010G075900, Sobic.008G155700, Sobic.005G166700, Sobic.002G003900, Sobic.004G106800, Sobic.004G349450, Sobic.001G017300, Sobic.008G173500,
Sobic.008G085050, Sobic.010G130400, Sobic.007G156000, Sobic.008G079300, Sobic.002G182500, Sobic.003G102700, Sobic.001G063900, Sobic.010G107400, Sobic.002G030900, Sobic.006G021250, Sobic.001G192400, Sobic.006G110500, Sobic.002G328500, Sobic.009G178300, Sobic.007G196201, Sobic.006G269700, Sobic.001G027000, Sobic.006G009600, Sobic.001G054900, Sobic.009G233700, Sobic.006G012800, Sobic.003G412100, Sobic.002G111400, Sobic.007G204400, Sobic.002G321200,
Sobic.004G357300, Sobic.003G020400, Sobic.001G343300, Sobic.005G207300, Sobic.010G045400, Sobic.005G208950, Sobic.004G337066, Sobic.007G175800, Sobic.002G234400, Sobic.002G412001, Sobic.005G227600, Sobic.003G162700, Sobic.003G260300, Sobic.002G079300, Sobic.003G265100, Sobic.008G004500, Sobic.003G303000, Sobic.005G014100, Sobic.008G003600, Sobic.007G072133, Sobic.007G227600, Sobic.004G285900, Sobic.009G233600, Sobic.008G076700, Sobic.003G352900,
Sobic.001G503200, Sobic.006G005400, Sobic.008G192400, Sobic.001G258200, Sobic.003G388500, Sobic.001G026950, Sobic.K005800
